Tetrahydrofolate biosynthesis in Pararobbsia silviterrae

Class: Cofactor biosynthesis. Proteins placed by automatic annotation (unreviewed entries).

Sub-pathway: 7,8-dihydrofolate from 2-amino-4-hydroxy-6-hydroxymethyl-7,8-dihydropteridine diphosphate and 4-aminobenzoate
Step 1 of 2: dihydropteroate synthase (EC 2.5.1.15). Genes: folP (D7S86_08450, A0A494Y1W8)
  (7,8-dihydropterin-6-yl)methyl diphosphate + 4-aminobenzoate = 7,8-dihydropteroate + diphosphate [RHEA:19949]
Step 2 of 2: tetrahydrofolate synthase (EC 6.3.2.17); dihydrofolate synthase (EC 6.3.2.12). Genes: D7S86_05920 (A0A494Y5F2)
  (6S)-5,6,7,8-tetrahydrofolyl-(gamma-L-Glu)(n) + L-glutamate + ATP = (6S)-5,6,7,8-tetrahydrofolyl-(gamma-L-Glu)(n+1) + ADP + phosphate + H(+) [RHEA:10580]
  7,8-dihydropteroate + L-glutamate + ATP = 7,8-dihydrofolate + ADP + phosphate + H(+) [RHEA:23584]
  10-formyltetrahydrofolyl-(gamma-L-Glu)(n) + L-glutamate + ATP = 10-formyltetrahydrofolyl-(gamma-L-Glu)(n+1) + ADP + phosphate + H(+) [RHEA:51904]
  (6R)-5,10-methylenetetrahydrofolyl-(gamma-L-Glu)(n) + L-glutamate + ATP = (6R)-5,10-methylenetetrahydrofolyl-(gamma-L-Glu)(n+1) + ADP + phosphate + H(+) [RHEA:51912]

Sub-pathway: 5,6,7,8-tetrahydrofolate from 7,8-dihydrofolate
Step 1 of 1: dihydrofolate reductase (EC 1.5.1.3). Genes: D7S86_04680 (A0A494YAK7)
  (6S)-5,6,7,8-tetrahydrofolate + NADP(+) = 7,8-dihydrofolate + NADPH + H(+) [RHEA:15009]

Not placed at a step:
Other members. Genes: folK (D7S86_21750, A0A494XDB6)
